Pathway: One carbon pool by folate - Papilio polytes (common Mormon)
KEGG pathway ppot00670
Organism: Papilio polytes (common Mormon) (Eukaryotes > Animals > Insects > Lepidoptera)
Genes are placed on KEGG's reference pathway by orthology. The organism may not use every step.
Class: Metabolism > Metabolism of cofactors and vitamins

## C1-unit interconversion, eukaryotes (module M00141, complete in this genome)
(1) Tetrahydrofolate <=> 5,10-Methylenetetrahydrofolate. 5,10-Methylenetetrahydrofolate + Glycine + H2O <=> Tetrahydrofolate + L-Serine (R00945, EC 2.1.2.1). Catalysed by glycine hydroxymethyltransferase: Shmt (106107417).
(2) 5,10-Methylenetetrahydrofolate <=> 5,10-Methenyltetrahydrofolate. 5,10-Methylenetetrahydrofolate + NADP+ <=> 5,10-Methenyltetrahydrofolate + NADPH (R01220, EC 1.5.1.5). Catalysed by methylenetetrahydrofolate dehydrogenase (NADP+) / methenyltetrahydrofolate cyclohydrolase / formyltetrahydrofolate synthetase: pug (106101093). Alternatively: 5,10-Methylenetetrahydrofolate + NAD+ <=> 5,10-Methenyltetrahydrofolate + NADH (R01218, EC 1.5.1.15). Catalysed by methylenetetrahydrofolate dehydrogenase(NAD+) / 5,10-methenyltetrahydrofolate cyclohydrolase: Nmdmc (106111556).
(3) 5,10-Methenyltetrahydrofolate <=> 10-Formyltetrahydrofolate. 5,10-Methenyltetrahydrofolate + H2O <=> 10-Formyltetrahydrofolate + H+ (R01655, EC 3.5.4.9). Catalysed by methylenetetrahydrofolate dehydrogenase (NADP+) / methenyltetrahydrofolate cyclohydrolase / formyltetrahydrofolate synthetase: pug; methylenetetrahydrofolate dehydrogenase(NAD+) / 5,10-methenyltetrahydrofolate cyclohydrolase: Nmdmc.
(4) 10-Formyltetrahydrofolate <=> Tetrahydrofolate. Tetrahydrofolate + Formate + ATP <=> ADP + Orthophosphate + 10-Formyltetrahydrofolate (R00943, EC 6.3.4.3). Catalysed by methylenetetrahydrofolate dehydrogenase (NADP+) / methenyltetrahydrofolate cyclohydrolase / formyltetrahydrofolate synthetase: pug.

## Methionine degradation (module M00035, complete in this genome)
(1) L-Methionine => S-Adenosyl-L-methionine. Orthophosphate + Diphosphate + S-Adenosyl-L-methionine <=> ATP + L-Methionine + H2O (R00177, EC 2.5.1.6). Catalysed by S-adenosylmethionine synthetase: Sam-S (106103466).
(2) S-Adenosyl-L-methionine => S-Adenosyl-L-homocysteine. S-Adenosyl-L-methionine + DNA cytosine <=> S-Adenosyl-L-homocysteine + 5-Methylcytosine in DNA (R04858, EC 2.1.1.37). Catalysed by DNA (cytosine-5)-methyltransferase 1: Dnmt1 (106107594).
(3) S-Adenosyl-L-homocysteine => L-Homocysteine. S-Adenosyl-L-homocysteine + H2O <=> Adenosine + L-Homocysteine (R00192, EC 3.13.2.1). Catalysed by adenosylhomocysteinase: Ahcy (106099627), AhcyL1 (106101918).
(4) L-Serine + L-Homocysteine => L-Cystathionine. L-Serine + L-Homocysteine <=> L-Cystathionine + H2O (R01290, EC 4.2.1.22). Catalysed by cystathionine beta-synthase: 106101132.

## Further reactions
- Sarcosine => Glycine. Sarcosine + Tetrahydrofolate + Electron-transferring flavoprotein <=> Glycine + 5,10-Methylenetetrahydrofolate + Reduced electron-transferring flavoprotein (R00611, EC 1.5.8.3). Catalysed by sarcosine dehydrogenase: Sardh (106108150).
- L-Cystathionine => L-Cysteine. L-Cystathionine + H2O <=> L-Cysteine + Ammonia + 2-Oxobutanoate (R01001, EC 4.4.1.1). Catalysed by cystathionine gamma-lyase: Cth (106100726).
- Betaine aldehyde => Betaine. Betaine aldehyde + NAD+ + H2O <=> Betaine + NADH + 2 H+ (R02565, EC 1.2.1.8). Catalysed by aldehyde dehydrogenase family 7 member A1: Aldh7A1 (106109424).
- Betaine aldehyde => Betaine. Betaine aldehyde + NADP+ + H2O <=> Betaine + NADPH + 2 H+ (R02566, EC 1.2.1.8). Catalysed by aldehyde dehydrogenase family 7 member A1: Aldh7A1.
- Tetrahydrofolate <=> 5,10-Methylenetetrahydrofolate. [Protein]-S8-aminomethyldihydrolipoyllysine + Tetrahydrofolate <=> Dihydrolipoylprotein + 5,10-Methylenetetrahydrofolate + Ammonia (R04125, EC 2.1.2.10). Catalysed by glycine cleavage system T protein (aminomethyltransferase): 106104203.
- 5,10-Methylenetetrahydrofolate <=> Dihydrofolate. dUMP + 5,10-Methylenetetrahydrofolate <=> Dihydrofolate + dTMP (R02101, EC 2.1.1.45). Catalysed by thymidylate synthase: Tyms (106100721).
- Dihydrofolate <=> Tetrahydrofolate. Tetrahydrofolate + NAD+ <=> Dihydrofolate + NADH + H+ (R00936, EC 1.5.1.3). Catalysed by dihydrofolate reductase: Dhfr (106101821).
- Dihydrofolate <=> Tetrahydrofolate. Tetrahydrofolate + NADP+ <=> Dihydrofolate + NADPH + H+ (R00939, EC 1.5.1.3). Catalysed by dihydrofolate reductase: Dhfr.
- 5,10-Methenyltetrahydrofolate => Folinic acid. Folinic acid <=> 5,10-Methenyltetrahydrofolate + H2O (R02300, EC 2.1.2.10). Catalysed by glycine cleavage system T protein (aminomethyltransferase): 106104203.
- Folinic acid => 5,10-Methenyltetrahydrofolate. ATP + Folinic acid + H+ <=> ADP + Orthophosphate + 5,10-Methenyltetrahydrofolate (R02301, EC 6.3.3.2). Catalysed by 5-formyltetrahydrofolate cyclo-ligase: Mthfs (106102359).
- 5,10-Methenyltetrahydrofolate => Tetrahydrofolate. 5'-Phosphoribosylglycinamide + 5,10-Methenyltetrahydrofolate + H2O <=> 5'-Phosphoribosyl-N-formylglycinamide + Tetrahydrofolate (R04326, EC 2.1.2.2). Catalysed by phosphoribosylamine--glycine ligase / phosphoribosylglycinamide formyltransferase / phosphoribosylformylglycinamidine cyclo-ligase: Gart (106107617).
- 10-Formyltetrahydrofolate => Tetrahydrofolate. 10-Formyltetrahydrofolate + NADP+ + H2O <=> Tetrahydrofolate + CO2 + NADPH + H+ (R00941, EC 1.5.1.6). Catalysed by formyltetrahydrofolate dehydrogenase: 106109249.
- 10-Formyltetrahydrofolate <=> Tetrahydrofolate. 10-Formyltetrahydrofolate + 5'-Phosphoribosylglycinamide <=> Tetrahydrofolate + 5'-Phosphoribosyl-N-formylglycinamide (R04325, EC 2.1.2.2). Catalysed by phosphoribosylamine--glycine ligase / phosphoribosylglycinamide formyltransferase / phosphoribosylformylglycinamidine cyclo-ligase: Gart.
- 10-Formyltetrahydrofolate <=> Tetrahydrofolate. 10-Formyltetrahydrofolate + 1-(5'-Phosphoribosyl)-5-amino-4-imidazolecarboxamide <=> Tetrahydrofolate + 1-(5'-Phosphoribosyl)-5-formamido-4-imidazolecarboxamide (R04560, EC 2.1.2.3). Catalysed by phosphoribosylaminoimidazolecarboxamide formyltransferase / IMP cyclohydrolase: 106103755.
- Glycine + S-Adenosyl-L-methionine => Sarcosine + S-Adenosyl-L-homocysteine. S-Adenosyl-L-methionine + Glycine <=> S-Adenosyl-L-homocysteine + Sarcosine (R00367, EC 2.1.1.20). Catalysed by glycine N-methyltransferase: 106105794.
- L-Homocysteine => L-Methionine. S-Methyl-L-methionine + L-Homocysteine <=> 2 L-Methionine (R11063, EC 2.1.1.10). Catalysed by homocysteine S-methyltransferase: 106099883.
- Folate => Tetrahydrofolate. Tetrahydrofolate + 2 NAD+ <=> Folate + 2 NADH + 2 H+ (R00937, EC 1.5.1.3). Catalysed by dihydrofolate reductase: Dhfr.
- Folate => Tetrahydrofolate. Tetrahydrofolate + 2 NADP+ <=> Folate + 2 NADPH + 2 H+ (R00940, EC 1.5.1.3). Catalysed by dihydrofolate reductase: Dhfr.
- Folate <=> Dihydrofolate. Dihydrofolate + NAD+ <=> Folate + NADH + H+ (R02235, EC 1.5.1.3). Catalysed by dihydrofolate reductase: Dhfr.
- Folate <=> Dihydrofolate. Dihydrofolate + NADP+ <=> Folate + NADPH + H+ (R02236, EC 1.5.1.3). Catalysed by dihydrofolate reductase: Dhfr.

## Other genes on the map
- 106105544: glycine dehydrogenase (decarboxylating), mitochondrial [K00281; EC 1.4.4.2]
- DLDH (106100662): dihydrolipoyl dehydrogenase [K00382; EC 1.8.1.4]
- ppl (106100278): glycine cleavage system H protein, mitochondrial [K02437]
- 106102690: glycine cleavage system H protein-like [K02437]

## Modules complete in this genome
- Methionine degradation (M00035)
- C1-unit interconversion, eukaryotes (M00141)
- Cysteine biosynthesis, homocysteine + serine => cysteine (M00338)
- Glycine cleavage system (M00621)
